Organism: Myotis brandtii. Proteins placed by automatic annotation (unreviewed entries).

Sub-pathway: GDP-L-fucose from GDP-alpha-D-mannose
Step 1 of 2: GDP-mannose 4,6-dehydratase (EC 4.2.1.47). Genes: D623_10020352 (S7MYK8)
  GDP-alpha-D-mannose = GDP-4-dehydro-alpha-D-rhamnose + H2O [RHEA:23820]

Not placed at a step:
Other members. Genes: D623_10006422 (S7MRH2), D623_10020353 (S7PN47)

Pathway: GDP-L-fucose biosynthesis via de novo pathway (nucleotide-sugar biosynthesis) in Myotis brandtii.
